MapMan bin: cell > cycle;signalling > MAP kinases;protein > postranslational modification > kinase;protein
Species: Chlamydomonas reinhardtii
Database: MapMan bin assignment (MapMan 3, JGI v5.5)
Parent bin: cell > cycle;signalling > MAP kinases;protein > postranslational modification
Child terms with annotated genes: cell > cycle;signalling > MAP kinases;protein > postranslational modification > kinase;protein > postranslational modification (2)

cell > cycle;signalling > MAP kinases;protein > postranslational modification > kinase;protein > postranslational modification (2):
CHLRE_03g200200v5 CHLRE_17g709750v5
